# RNA processing > pre-mRNA splicing > U2-type-intron-specific major spliceosome

Organism: Setaria viridis
Source: MapMan bin assignment (PLAZA 5.0)

RNA processing > pre-mRNA splicing > U2-type-intron-specific major spliceosome > U1 small nuclear ribonucleoprotein particle (snRNP) (14):
LOC117837552, LOC117837604, LOC117837731, LOC117838097, LOC117838324, LOC117843533, LOC117845186, LOC117855267, LOC117856814, LOC117859574, LOC117860307, LOC117860903, LOC117861377, LOC117865418

RNA processing > pre-mRNA splicing > U2-type-intron-specific major spliceosome > U2 small nuclear ribonucleoprotein particle (snRNP) (28):
LOC117833080, LOC117833318, LOC117838108, LOC117838243, LOC117838640, LOC117838702, LOC117840179, LOC117840827, LOC117840953, LOC117841652, LOC117841719, LOC117843524, LOC117845676, LOC117846583, LOC117847219, LOC117848509, LOC117849461, LOC117852057, LOC117854034, LOC117857109, LOC117857578, LOC117859226, LOC117861277, LOC117861598, LOC117862204,
LOC117863010, LOC117863317, LOC140222041

RNA processing > pre-mRNA splicing > U2-type-intron-specific major spliceosome > U4/U6 small nuclear ribonucleoprotein particle (snRNP) (7):
LOC117836505, LOC117838153, LOC117840051, LOC117843774, LOC117852733, LOC117857237, LOC117862875

RNA processing > pre-mRNA splicing > U2-type-intron-specific major spliceosome > U5 small nuclear ribonucleoprotein particle (snRNP) (7):
LOC117836081, Sevir.3G252301, LOC117852951, LOC117852234, LOC117861035, LOC117837456, LOC117853077

RNA processing > pre-mRNA splicing > U2-type-intron-specific major spliceosome > U4/U6 U5 small nuclear ribonucleoprotein particle (snRNP) (4):
LOC117843774 LOC117847741 LOC117850378 LOC117851526

Identifier: 16.2.1
Parent bin: RNA processing > pre-mRNA splicing
Child terms with annotated genes: RNA processing > pre-mRNA splicing > U2-type-intron-specific major spliceosome > U1 small nuclear ribonucleoprotein particle (snRNP) (14); RNA processing > pre-mRNA splicing > U2-type-intron-specific major spliceosome > U2 small nuclear ribonucleoprotein particle (snRNP) (28); RNA processing > pre-mRNA splicing > U2-type-intron-specific major spliceosome > U4/U6 small nuclear ribonucleoprotein particle (snRNP) (7); RNA processing > pre-mRNA splicing > U2-type-intron-specific major spliceosome > U5 small nuclear ribonucleoprotein particle (snRNP) (7); RNA processing > pre-mRNA splicing > U2-type-intron-specific major spliceosome > U4/U6 U5 small nuclear ribonucleoprotein particle (snRNP) (4)
